Thiamine diphosphate biosynthesis in Metabacillus litoralis

Class: Cofactor biosynthesis. Proteins placed by automatic annotation (unreviewed entries).

Sub-pathway: 4-methyl-5-(2-phosphoethyl)-thiazole from 5-(2-hydroxyethyl)-4-methylthiazole
Step 1 of 1: hydroxyethylthiazole kinase (EC 2.7.1.50). Genes: thiM (A6K24_02615, A0A179TAK1), thiM (FS935_19515, A0A5C6VQ22)
  5-(2-hydroxyethyl)-4-methylthiazole + ATP = 4-methyl-5-(2-phosphooxyethyl)-thiazole + ADP + H(+) [RHEA:24212]

Sub-pathway: thiamine phosphate from 4-amino-2-methyl-5-diphosphomethylpyrimidine and 4-methyl-5-(2-phosphoethyl)-thiazole
Step 1 of 1: thiamine phosphate synthase (EC 2.5.1.3). Genes: thiE (FS935_19520, A0A5C6VMS5)
  4-methyl-5-(2-phosphooxyethyl)-thiazole + 4-amino-2-methyl-5-(diphosphooxymethyl)pyrimidine + H(+) = thiamine phosphate + diphosphate [RHEA:22328]
  2-(2-carboxy-4-methylthiazol-5-yl)ethyl phosphate + 4-amino-2-methyl-5-(diphosphooxymethyl)pyrimidine + 2 H(+) = thiamine phosphate + CO2 + diphosphate [RHEA:47848]
  2-[(2R,5Z)-2-carboxy-4-methylthiazol-5(2H)-ylidene]ethyl phosphate + 4-amino-2-methyl-5-(diphosphooxymethyl)pyrimidine + 2 H(+) = thiamine phosphate + CO2 + diphosphate [RHEA:47844]
Step 1 of 1: thiamine phosphate synthase (EC 2.5.1.3). Genes: thiE (A6K24_06945, A0A179SU93)
  2-[(2R,5Z)-2-carboxy-4-methylthiazol-5(2H)-ylidene]ethyl phosphate + 4-amino-2-methyl-5-(diphosphooxymethyl)pyrimidine + 2 H(+) = thiamine phosphate + CO2 + diphosphate [RHEA:47844]
  4-methyl-5-(2-phosphooxyethyl)-thiazole + 4-amino-2-methyl-5-(diphosphooxymethyl)pyrimidine + H(+) = thiamine phosphate + diphosphate [RHEA:22328]
  2-(2-carboxy-4-methylthiazol-5-yl)ethyl phosphate + 4-amino-2-methyl-5-(diphosphooxymethyl)pyrimidine + 2 H(+) = thiamine phosphate + CO2 + diphosphate [RHEA:47848]
Step 1 of 1: thiamine phosphate synthase (EC 2.5.1.3). Genes: thiE (A6K24_02625, A0A179T612)
  2-[(2R,5Z)-2-carboxy-4-methylthiazol-5(2H)-ylidene]ethyl phosphate + 4-amino-2-methyl-5-(diphosphooxymethyl)pyrimidine + 2 H(+) = thiamine phosphate + CO2 + diphosphate [RHEA:47844]
  2-(2-carboxy-4-methylthiazol-5-yl)ethyl phosphate + 4-amino-2-methyl-5-(diphosphooxymethyl)pyrimidine + 2 H(+) = thiamine phosphate + CO2 + diphosphate [RHEA:47848]
  4-methyl-5-(2-phosphooxyethyl)-thiazole + 4-amino-2-methyl-5-(diphosphooxymethyl)pyrimidine + H(+) = thiamine phosphate + diphosphate [RHEA:22328]

Sub-pathway: thiamine diphosphate from thiamine phosphate
Step 1 of 1: thiamine-phosphate kinase (EC 2.7.4.16). Genes: thiL (A6K24_25030, A0A179ST61), thiL (FS935_21535, A0A5C6VBU5)
  thiamine phosphate + ATP = thiamine diphosphate + ADP [RHEA:15913]

Not placed at a step:
Member: glycine oxidase (EC 1.4.3.19). Genes: A6K24_06970 (A0A179SQ38), thiO (FS935_12525, A0A5C6W175)
  glycine + O2 + H2O = glyoxylate + H2O2 + NH4(+) [RHEA:11532]
Member: tRNA uracil 4-sulfurtransferase (EC 2.8.1.4). Genes: thiI (A6K24_15080, A0A179T8R3), thiI (FS935_14300, A0A5C6VXL1)
  [ThiI sulfur-carrier protein]-S-sulfanyl-L-cysteine + a uridine in tRNA + 2 reduced [2Fe-2S]-[ferredoxin] + ATP + H(+) = [ThiI sulfur-carrier protein]-L-cysteine + a 4-thiouridine in tRNA + 2 oxidized [2Fe-2S]-[ferredoxin] + AMP + diphosphate [RHEA:24176]
  [ThiS sulfur-carrier protein]-C-terminal Gly-Gly-AMP + S-sulfanyl-L-cysteinyl-[cysteine desulfurase] + AH2 = [ThiS sulfur-carrier protein]-C-terminal-Gly-aminoethanethioate + L-cysteinyl-[cysteine desulfurase] + A + AMP + 2 H(+) [RHEA:43340]
Member: phosphomethylpyrimidine synthase (EC 4.1.99.17). Genes: thiC (A6K24_04325, A0A179T2N8), thiC (FS935_08010, A0A5C6W2N7)
  5-amino-1-(5-phospho-beta-D-ribosyl)imidazole + S-adenosyl-L-methionine = 4-amino-2-methyl-5-(phosphooxymethyl)pyrimidine + CO + 5'-deoxyadenosine + formate + L-methionine + 3 H(+) [RHEA:24840]
Member: thiazole synthase (EC 2.8.1.10). Genes: thiG (A6K24_06960, A0A179SQA6), thiG (FS935_12515, A0A5C6W0A2)
  [ThiS sulfur-carrier protein]-C-terminal-Gly-aminoethanethioate + 2-iminoacetate + 1-deoxy-D-xylulose 5-phosphate = [ThiS sulfur-carrier protein]-C-terminal Gly-Gly + 2-[(2R,5Z)-2-carboxy-4-methylthiazol-5(2H)-ylidene]ethyl phosphate + 2 H2O + H(+) [RHEA:26297]
Member: aminopyrimidine aminohydrolase (EC 3.5.99.2). Genes: A6K24_04495 (A0A179SZI9), tenA (FS935_08185, A0A5C6W140)
  4-amino-5-aminomethyl-2-methylpyrimidine + H2O = 4-amino-5-hydroxymethyl-2-methylpyrimidine + NH4(+) [RHEA:31799]
  thiamine + H2O = 5-(2-hydroxyethyl)-4-methylthiazole + 4-amino-5-hydroxymethyl-2-methylpyrimidine + H(+) [RHEA:17509]
